# C5-Branched dibasic acid metabolism - Halarcobacter ebronensis
KEGG pathway hebr00660
Organism: Halarcobacter ebronensis (Prokaryotes > Bacteria > Campylobacterota > Halarcobacter)
The steps and any description are KEGG's general ones. This genome's genes are matched to them by orthology.
Class: Metabolism > Carbohydrate metabolism

## Isoleucine biosynthesis, pyruvate => 2-oxobutanoate (module M00535, partly present)
1. Pyruvate => (R)-2-Methylmalate. Reaction R07399. No gene is listed for this step.
2. (R)-2-Methylmalate <=> 2-Methylmaleate. (R)-2-Methylmalate <=> 2-Methylmaleate + H2O (R03896, EC 4.2.1.35). Catalysed by 3-isopropylmalate/(R)-2-methylmalate dehydratase large subunit: leuC (AEBR_0298); 3-isopropylmalate/(R)-2-methylmalate dehydratase small subunit: leuD (AEBR_1198).
3. 2-Methylmaleate <=> D-erythro-3-Methylmalate. 2-Methylmaleate + H2O <=> D-erythro-3-Methylmalate (R03898, EC 4.2.1.35). Catalysed by 3-isopropylmalate/(R)-2-methylmalate dehydratase large subunit: leuC; 3-isopropylmalate/(R)-2-methylmalate dehydratase small subunit: leuD.
4. D-erythro-3-Methylmalate <=> 2-Oxobutanoate. 2-Oxobutanoate + CO2 + NADH + H+ <=> D-erythro-3-Methylmalate + NAD+ (R00994, EC 1.1.1.85). Catalysed by 3-isopropylmalate dehydrogenase: leuB (AEBR_1199).

## Further reactions
- Pyruvate => (S)-2-Acetolactate. (S)-2-Acetolactate + CO2 <=> 2 Pyruvate (R00226, EC 2.2.1.6). Catalysed by acetolactate synthase I/II/III large subunit: ilvI (AEBR_1607), als (AEBR_2580); acetolactate synthase I/III small subunit: ilvH (AEBR_1606).
- L-threo-3-Methylaspartate <=> L-Glutamate (R00262, EC 5.4.99.1). Catalysed by methylaspartate mutase sigma subunit: gmuS (AEBR_1481); methylaspartate mutase epsilon subunit: gmuE (AEBR_1480).
- L-erythro-3-Methylmalyl-CoA <=> 2-Methylfumaryl-CoA. L-erythro-3-Methylmalyl-CoA <=> 2-Methylfumaryl-CoA + H2O (R05076, EC 4.2.1.148). Catalysed by 2-methylfumaryl-CoA hydratase: AEBR_1424.
- Itaconate <=> Itaconyl-CoA. ATP + Itaconate + CoA <=> ADP + Orthophosphate + Itaconyl-CoA (R02404, EC 6.2.1.5). Catalysed by succinyl-CoA synthetase alpha subunit: sucD (AEBR_2594); succinyl-CoA synthetase beta subunit: sucC (AEBR_2593).
